EMBL GEMs Sphaerochaeta pleomorpha str Grapes: Cysteine Metabolism
Organism: Sphaerochaeta pleomorpha str Grapes
12 reactions and 11 genes.
The model file names no subsystems; reactions are grouped by the subsystem or pathway that their identifiers have in BiGG, VMH, KEGG or MetaCyc, so a group may be only a fragment of its pathway.

reaction | equation | compartment | EC | gene rule | PMID
AMPTASECG: Alanyl aminopeptidase (cys-gly) | Cys-Gly + H2O → L-Cysteine + Glycine | cytosol | 3.4.13.18 | WP_014269181.1 or WP_014270572.1 | -
AHSERL4: Cysteine synthase  Thiosulfate | O-Acetyl-L-serine + Reduced thioredoxin + Thiosulfate ⇌ Acetate + L-Cysteine + H+ + Sulfite + Oxidized thioredoxin | cytosol | 2.5.1.47, 2.5.1.49, 4.2.99.8 | WP_041385444.1 | -
CYSDSF: Cysteine desulfurase | L-Cysteine → L-Alanine + Sulfur | cytosol | - | WP_014269181.1 | -
SULR: Sulfite reductase  NADPH2 | 5 H+ + 3 NADPH + Sulfite → 3 H2O + Hydrogen sulfide + 3 NADP+ | cytosol | 1.8.1.2 | - | -
CYSS: Cysteine synthase | O-Acetyl-L-serine + Hydrogen sulfide → Acetate + L-Cysteine + H+ | cytosol | 2.5.1.65 | WP_014270906.1 or WP_014271852.1 or WP_041385444.1 | -
CYSS_2: Cysteine synthase | O-Acetyl-L-serine + Hydrogen sulfide → Acetate + L-Cysteine | cytosol | 2.5.1.47, 2.5.1.65 | WP_041385444.1 | -
SADT2: Sulfate adenyltransferase | ATP + GTP + H2O + Sulfate → Adenosine 5'-phosphosulfate + GDP + Phosphate + Diphosphate | cytosol | 2.7.7.4 | WP_014270749.1 | -
ADSK: Adenylyl-sulfate kinase | Adenosine 5'-phosphosulfate + ATP → ADP + H+ + 3'-Phosphoadenylyl sulfate | cytosol | 2.7.1.25 | WP_014271538.1 | -
PAPSR: Phosphoadenylyl-sulfate reductase (thioredoxin) | 3'-Phosphoadenylyl sulfate + Reduced thioredoxin → 2 H+ + Adenosine 3',5'-bisphosphate + Sulfite + Oxidized thioredoxin | cytosol | 1.8.4.8 | WP_014271500.1 | -
BPNT: 3',5'-bisphosphate nucleotidase | H2O + Adenosine 3',5'-bisphosphate → AMP + Phosphate | cytosol | 3.1.3.7 | - | -
SERAT: Serine O-acetyltransferase | Acetyl-CoA + L-Serine ⇌ O-Acetyl-L-serine + CoA | cytosol | 2.3.1.30 | WP_014270232.1 or WP_014271560.1 | -
SLCYSS: O-acetyl-L-serine sulfhydrylase | O-Acetyl-L-serine + Thiosulfate → Acetate + S-Sulfo-L-cysteine | cytosol | 2.5.1.47 | WP_014270807.1 or WP_041385444.1 | -